L-histidine biosynthesis in Wenzhouxiangella sediminis

Class: Amino-acid biosynthesis. Proteins placed by automatic annotation (unreviewed entries).

Sub-pathway: L-histidine from 5-phospho-alpha-D-ribose 1-diphosphate
Step 1 of 9: ATP phosphoribosyltransferase (EC 2.4.2.17). Genes: hisG (DZC52_10040, A0A3E1K7L2)
  1-(5-phospho-beta-D-ribosyl)-ATP + diphosphate = 5-phospho-alpha-D-ribose 1-diphosphate + ATP [RHEA:18473]
Step 3 of 9: phosphoribosyl-AMP cyclohydrolase (EC 3.5.4.19); phosphoribosyl-ATP diphosphatase (EC 3.6.1.31). Genes: hisI (DZC52_10005, A0A3E1K7V3)
  1-(5-phospho-beta-D-ribosyl)-5'-AMP + H2O = 1-(5-phospho-beta-D-ribosyl)-5-[(5-phospho-beta-D-ribosylamino)methylideneamino]imidazole-4-carboxamide [RHEA:20049]
  1-(5-phospho-beta-D-ribosyl)-ATP + H2O = 1-(5-phospho-beta-D-ribosyl)-5'-AMP + diphosphate + H(+) [RHEA:22828]
Step 4 of 9: 1-(5-phosphoribosyl)-5-[(5-phosphoribosylamino)methylideneamino]imidazole-4-carboxamide isomerase (EC 5.3.1.16). Genes: hisA (DZC52_10015, A0A3E1K7Q7)
  1-(5-phospho-beta-D-ribosyl)-5-[(5-phospho-beta-D-ribosylamino)methylideneamino]imidazole-4-carboxamide = 5-[(5-phospho-1-deoxy-D-ribulos-1-ylimino)methylamino]-1-(5-phospho-beta-D-ribosyl)imidazole-4-carboxamide [RHEA:15469]
Step 5 of 9: imidazole glycerol-phosphate synthase (EC 4.3.2.10). Genes: hisF (DZC52_10010, A0A3E1K7L6)
  5-[(5-phospho-1-deoxy-D-ribulos-1-ylimino)methylamino]-1-(5-phospho-beta-D-ribosyl)imidazole-4-carboxamide + L-glutamine = D-erythro-1-(imidazol-4-yl)glycerol 3-phosphate + 5-amino-1-(5-phospho-beta-D-ribosyl)imidazole-4-carboxamide + L-glutamate + H(+) [RHEA:24793]
Step 5 of 9: imidazole glycerol-phosphate synthase (EC 4.3.2.10); glutaminase (EC 3.5.1.2). Genes: hisH (DZC52_10020, A0A3E1K7M1)
  5-[(5-phospho-1-deoxy-D-ribulos-1-ylimino)methylamino]-1-(5-phospho-beta-D-ribosyl)imidazole-4-carboxamide + L-glutamine = D-erythro-1-(imidazol-4-yl)glycerol 3-phosphate + 5-amino-1-(5-phospho-beta-D-ribosyl)imidazole-4-carboxamide + L-glutamate + H(+) [RHEA:24793]
  L-glutamine + H2O = L-glutamate + NH4(+) [RHEA:15889]
Step 6 of 9: imidazoleglycerol-phosphate dehydratase (EC 4.2.1.19); histidinol-phosphatase (EC 3.1.3.15). Genes: hisB (DZC52_10025, A0A3E1K7Q6)
  D-erythro-1-(imidazol-4-yl)glycerol 3-phosphate = 3-(imidazol-4-yl)-2-oxopropyl phosphate + H2O [RHEA:11040]
  L-histidinol phosphate + H2O = L-histidinol + phosphate [RHEA:14465]
Step 7 of 9: histidinol-phosphate transaminase (EC 2.6.1.9). Genes: hisC (DZC52_10030, A0A3E1K7M8), hisC (DZC52_06285, A0A3E1K9Z4)
  L-histidinol phosphate + 2-oxoglutarate = 3-(imidazol-4-yl)-2-oxopropyl phosphate + L-glutamate [RHEA:23744]
Step 9 of 9: histidinol dehydrogenase (EC 1.1.1.23). Genes: hisD (DZC52_10035, A0A3E1K7R4)
  L-histidinol + 2 NAD(+) + H2O = L-histidine + 2 NADH + 3 H(+) [RHEA:20641]
